Organism: Eucalyptus grandis
Source: MapMan bin assignment (MapMan 3, Phytozome 201)

Genes assigned to this bin (5):
EUGRSUZ_L00583, LOC104426225, LOC104426226, LOC104429620, XM_030634407.1

MapMan bin: protein > glycosylation > alpha-1,3-mannosyl-glycoprotein-beta-1,2-N-acetylglucosaminyltransferase(GnTI)
Identifier: 29.7.5
Parent bin: protein > glycosylation
